DNA replication in Paraburkholderia lacunae

Class: Genetic information processing. Proteins placed by automatic annotation (unreviewed entries).

Member: ribonucleoside-diphosphate reductase (EC 1.17.4.1). Genes: DLM46_02565 (A0A370NGL4), DLM46_02560 (A0A370NGY7)
  a 2'-deoxyribonucleoside 5'-diphosphate + [thioredoxin]-disulfide + H2O = a ribonucleoside 5'-diphosphate + [thioredoxin]-dithiol [RHEA:23252]
